# DNA replication - Medicago truncatula (barrel medic)
KEGG pathway mtr03030
Organism: Medicago truncatula (barrel medic) (Eukaryotes > Plants > Eudicots > Pea family)
The steps and any description are KEGG's general ones. This genome's genes are matched to them by orthology.
Class: Genetic Information Processing > Replication and repair

A complex network of interacting proteins and enzymes is required for DNA replication. Generally, DNA replication follows a multistep enzymatic pathway. At the DNA replication fork, a DNA helicase (DnaB or MCM complex) precedes the DNA synthetic machinery and unwinds the duplex parental DNA in cooperation with the SSB or RPA. On the leading strand, replication occurs continuously in a 5 to 3 direction, whereas on the lagging strand, DNA replication occurs discontinuously by synthesis and joining of short Okazaki fragments. In prokaryotes, the leading strand replication apparatus consists of a DNA polymerase (pol III core), a sliding clamp (beta), and a clamp loader (gamma delta complex). The DNA primase (DnaG) is needed to form RNA primers. Normally, during replication of the lagging-strand DNA template, an RNA primer is removed either by an RNase H or by the 5 to 3 exonuclease activity of DNA pol I, and the DNA ligase joins the Okazaki fragments. In eukaryotes, three DNA polymerases (alpha, delta, and epsilon) have been identified. DNA primase forms a permanent complex with DNA polymerase alpha. PCNA and RFC function as a clamp and a clamp loader. FEN 1 and RNase H1 remove the RNA from the Okazaki fragments and DNA ligase I joins the DNA.

## Genes
* 11446584: single-stranded DNA-binding protein, mitochondrial [K03111]
* 11436067: DNA polymerase I A, chloroplastic/mitochondrial [K02335; EC 2.7.7.7]
* 11444264: DNA polymerase I A, chloroplastic/mitochondrial isoform X2 [K02335; EC 2.7.7.7]
* 11444798: DNA polymerase I A, chloroplastic/mitochondrial isoform X1 [K02335; EC 2.7.7.7]
* 112421905: replication protein [K07466]
* 25486480: replication protein [K07466]
* 25493890: replication protein [K07466]
* 25490757: proliferating cell nuclear antigen [K04802]
* 25498012: DNA replication ATP-dependent helicase/nuclease JHS1 isoform X1 [K10742; EC 5.6.2.3, 3.1.-.-]
* 11412823: flap endonuclease 1 [K04799; EC 3.1.-.-]
* 25492370: DNA ligase 1 [K10747; EC 6.5.1.1, 6.5.1.6, 6.5.1.7]
* 11410926: DNA polymerase alpha catalytic subunit [K02320; EC 2.7.7.7]
* 11441066: DNA polymerase alpha subunit [K02321]
* 11439115: DNA primase small subunit [K02684; EC 2.7.7.102]
* 11439551: probable DNA primase large subunit [K02685]
* 25489857: DNA polymerase delta catalytic subunit [K02327; EC 2.7.7.7]
* 11437014: DNA polymerase delta small subunit [K02328]
* 11408397: DNA polymerase delta subunit 3 isoform X1 [K03504]
* 25485289: DNA polymerase delta subunit 4 [K03505]
* 25493347: DNA polymerase delta subunit 4 [K03505]
* 25493349: DNA polymerase delta subunit 4 [K03505]
* 11445193: DNA polymerase epsilon catalytic subunit [K02324; EC 2.7.7.7]
* 25496685: DNA polymerase epsilon subunit [K02325; EC 2.7.7.7]
* 25492285: DNA polymerase epsilon subunit 3 [K02326; EC 2.7.7.7]
* 11413210: DNA replication licensing factor MCM2 [K02540; EC 5.6.2.3]
* 11407765: DNA replication licensing factor MCM3 [K02541; EC 5.6.2.3]
* 11440570: DNA replication licensing factor MCM4 [K02212; EC 5.6.2.3]
* 25493974: DNA replication licensing factor MCM5 [K02209; EC 5.6.2.3]
* 25488187: DNA replication licensing factor MCM6 [K02542; EC 5.6.2.3]
* 25501880: DNA replication licensing factor MCM6 [K02542; EC 5.6.2.3]
* 11430699: DNA replication licensing factor MCM7 [K02210; EC 5.6.2.3]
* 11446020: replication protein [K10739]
* 25481878: replication protein [K10739]
* 11433064: replication protein [K10740]
* 25485573: replication protein [K10740]
* 25485575: replication protein [K10740]
* 25492173: replication factor [K10754]
